EMBL GEMs Pontibacillus litoralis JSM 072002: Nucleotide Salvage Pathway
Organism: Pontibacillus litoralis JSM 072002
85 reactions and 47 genes.
The model file names no subsystems; reactions are grouped by the subsystem or pathway that their identifiers have in BiGG, VMH, KEGG or MetaCyc, so a group may be only a fragment of its pathway.

- AMP + ATP <=> 2 ADP in the cytosol. Adenylate kinase (EC 2.7.4.3), encoded by WP_036835542.1.
- ATP + H+ + H2O => ITP + Ammonium in the cytosol. ATP amine hydrolysis (spontaneous) (EC 3.5.4.18), spontaneous (no gene).
- H2O + ITP => H+ + IDP + Phosphate in the cytosol. Nucleoside-triphosphatase (ITP) (EC 3.6.1.5), encoded by WP_036831554.1 or WP_036832078.1.
- H2O + ITP => H+ + IMP + Diphosphate in the cytosol. Nucleoside triphosphate pyrophosphorylase (itp) (EC 3.6.1.8), encoded by WP_036831283.1 or WP_036835463.1.
- H2O + IMP => Inosine + Phosphate in the cytosol. 5'-nucleotidase (IMP) (EC 3.1.3.5), encoded by WP_052127215.1.
- Inosine + Phosphate <=> Hypoxanthine + Alpha-D-Ribose 1-phosphate in the cytosol. Purine-nucleoside phosphorylase (Inosine) (EC 2.4.2.15), encoded by WP_036834151.1 or WP_036834954.1.
- Hypoxanthine + 5-Phospho-alpha-D-ribose 1-diphosphate => IMP + Diphosphate in the cytosol. Hypoxanthine phosphoribosyltransferase (Hypoxanthine) (EC 2.4.2.8), encoded by WP_036835483.1.
- Deoxyinosine + Phosphate <=> 2-Deoxy-D-ribose 1-phosphate + Hypoxanthine in the cytosol. Purine-nucleoside phosphorylase (Deoxyinosine) (EC 2.4.2.4), encoded by WP_036834151.1 or WP_036834954.1.
- Deoxyuridine + Phosphate <=> 2-Deoxy-D-ribose 1-phosphate + Uracil in the cytosol. Deoxyuridine phosphorylase (EC 2.4.2.4), encoded by WP_036834953.1 or WP_036834954.1.
- Deoxyadenosine + Phosphate <=> 2-Deoxy-D-ribose 1-phosphate + Adenine in the cytosol. Purine-nucleoside phosphorylase (Deoxyadenosine) (EC 2.4.2.1), encoded by WP_036834151.1 or WP_036834954.1.
- Deoxyguanosine + Phosphate <=> 2-Deoxy-D-ribose 1-phosphate + Guanine in the cytosol. Purine-nucleoside phosphorylase (Deoxyguanosine) (EC 2.4.2.4), encoded by WP_036834151.1 or WP_036834954.1.
- Phosphate + Thymidine <=> 2-Deoxy-D-ribose 1-phosphate + Thymine in the cytosol. Thymidine phosphorylase (EC 2.4.2.4), encoded by WP_036834953.1.
- Guanine + H+ + H2O => Ammonium + Xanthine in the cytosol. Guanine deaminase (EC 3.5.4.3), encoded by WP_036832507.1.
- Phosphate + Xanthosine <=> Alpha-D-Ribose 1-phosphate + Xanthine in the cytosol. Purine-nucleoside phosphorylase (Xanthosine) (EC 2.4.2.1), encoded by WP_036834151.1 or WP_036834954.1.
- Adenosine + Phosphate <=> Adenine + Alpha-D-Ribose 1-phosphate in the cytosol. Purine-nucleoside phosphorylase (Adenosine) (EC 2.4.2.1), encoded by WP_036834151.1 or WP_036834954.1.
- Adenine + H+ + H2O => Hypoxanthine + Ammonium in the cytosol. Adenine deaminase (EC 3.5.4.2), encoded by WP_036832688.1.
- Adenine + 5-Phospho-alpha-D-ribose 1-diphosphate => AMP + Diphosphate in the cytosol. Adenine phosphoribosyltransferase (EC 2.4.2.8), encoded by WP_036831163.1.
- Guanosine + Phosphate <=> Guanine + Alpha-D-Ribose 1-phosphate in the cytosol. Purine-nucleoside phosphorylase (Guanosine) (EC 2.4.2.15), encoded by WP_036834151.1 or WP_036834954.1.
- Guanine + 5-Phospho-alpha-D-ribose 1-diphosphate => GMP + Diphosphate in the cytosol. Guanine phosphoribosyltransferase (EC 2.4.2.8), encoded by WP_036831163.1 or WP_036835483.1.
- ATP + GMP <=> ADP + GDP in the cytosol. Guanylate kinase (GMP:ATP) (EC 2.7.4.8), encoded by WP_036832097.1.
- GMP + H2O => Guanosine + Phosphate in the cytosol. 5'-nucleotidase (GMP) (EC 3.1.3.5), encoded by WP_052127215.1 or WP_052127300.1.
- Phosphate + Uridine <=> Alpha-D-Ribose 1-phosphate + Uracil in the cytosol. Pyrimidine-nucleoside phosphorylase (uracil) (EC 2.4.2.3), encoded by WP_036834953.1.
- 5-Phospho-alpha-D-ribose 1-diphosphate + Uracil => Diphosphate + UMP in the cytosol. Uracil phosphoribosyltransferase (EC 2.4.2.9), encoded by WP_036832126.1 or WP_036834422.1.
- H2O + UMP => Phosphate + Uridine in the cytosol. 5'-nucleotidase (UMP) (EC 3.1.3.5), encoded by WP_036834348.1 or WP_052127215.1 or WP_052127300.1.
- ATP + Uridine => ADP + H+ + UMP in the cytosol. Uridine kinase  ATPUridine (EC 2.7.1.48), encoded by WP_036831679.1.
- ATP + UMP <=> ADP + UDP in the cytosol. UMP kinase (EC 2.7.4.4), encoded by WP_036831919.1 or WP_036833020.1.
- GTP + Uridine => GDP + H+ + UMP in the cytosol. Uridine kinase (GTP:Uridine) (EC 2.7.1.48), encoded by WP_036831679.1.
- 5-Phospho-alpha-D-ribose 1-diphosphate + Xanthine => Diphosphate + Xanthosine 5'-phosphate in the cytosol. Xanthine phosphoribosyltransferase (EC 2.4.2.8), encoded by WP_036834174.1.
- H2O + Xanthosine 5'-phosphate => Phosphate + Xanthosine in the cytosol. 5'-nucleotidase (XMP) (EC 3.1.3.5), encoded by WP_052127215.1 or WP_052127300.1.
- ATP + CMP <=> ADP + CDP in the cytosol. Cytidylate kinase (CMP) (EC 2.7.4.25), encoded by WP_036833020.1.
- ATP + CDP <=> ADP + CTP in the cytosol. Nucleoside-diphosphate kinase (ATP:CDP) (EC 2.7.4.6), encoded by WP_036832927.1.
- CTP + H2O => CDP + H+ + Phosphate in the cytosol. Nucleoside-triphosphatase (CTP) (EC 3.6.1.5), encoded by WP_036832078.1.
- CDP + Reduced thioredoxin => DCDP + H2O + Oxidized thioredoxin in the cytosol. Ribonucleoside-diphosphate reductase (CDP) (EC 1.17.4.1), encoded by WP_036830896.1 or (WP_036833550.1 and WP_084600162.1).
- ATP + DCMP <=> ADP + DCDP in the cytosol. Cytidylate kinase (dCMP) (EC 2.7.4.25), encoded by WP_036833020.1.
- ATP + DCDP <=> ADP + DCTP in the cytosol. Nucleoside-diphosphate kinase (ATP:dCDP) (EC 2.7.4.6), encoded by WP_036832927.1.
- DCTP + H2O => DCMP + H+ + Diphosphate in the cytosol. Nucleoside triphosphate pyrophosphorylase (dctp) (EC 3.6.1.65), encoded by WP_036835463.1.
- DCMP + H2O => Deoxycytidine + Phosphate in the cytosol. 5'-nucleotidase (dCMP) (EC 3.1.3.89), encoded by WP_052127215.1 or WP_052127300.1.
- Deoxycytidine + H+ + H2O => Deoxyuridine + Ammonium in the cytosol. Deoxycytidine deaminase (EC 3.5.4.5), encoded by WP_036832863.1.
- ATP + Deoxyuridine => ADP + DUMP + H+ in the cytosol. Deoxyuridine kinase (ATP:Deoxyuridine) (EC 2.7.1.21), encoded by WP_036834441.1.
- DUMP + H2O => Deoxyuridine + Phosphate in the cytosol. 5'-nucleotidase (dUMP) (EC 3.1.3.89), encoded by WP_036834348.1 or WP_052127215.1 or WP_052127300.1.
- DUMP + 5,10-Methylenetetrahydrofolate => 7,8-Dihydrofolate + DTMP in the cytosol. Thymidylate synthase (EC 2.1.1.45), encoded by WP_036832828.1.
- ATP + DTMP <=> ADP + DTDP in the cytosol. DTMP kinase (EC 2.7.4.9), encoded by WP_036835400.1 or WP_052127325.1.
- ATP + DTDP <=> ADP + DTTP in the cytosol. Nucleoside-diphosphate kinase (ATP:dTDP) (EC 2.7.4.6), encoded by WP_036832927.1.
- DTTP + H2O => DTMP + H+ + Diphosphate in the cytosol. Nucleoside triphosphate pyrophosphorylase (dttp) (EC 3.6.1.19), encoded by WP_036835463.1.
- DTMP + H2O => Phosphate + Thymidine in the cytosol. 5'-nucleotidase (dTMP) (EC 3.1.3.89), encoded by WP_036834348.1 or WP_052127215.1 or WP_052127300.1.
- ATP + Thymidine => ADP + DTMP + H+ in the cytosol. Thymidine kinase (ATP:thymidine) (EC 2.7.1.21), encoded by WP_036834441.1 or WP_036835400.1.
- ATP + DUMP <=> ADP + DUDP in the cytosol. Uridylate kinase (dUMP) (EC 2.7.4.9), encoded by WP_036831919.1 or WP_036833020.1 or WP_036835400.1.
- ATP + DUDP <=> ADP + DUTP in the cytosol. Nucleoside-diphosphate kinase (ATP:dUDP) (EC 2.7.4.6), encoded by WP_036832927.1.
- CTP + H2O => CMP + H+ + Diphosphate in the cytosol. Nucleoside triphosphate pyrophosphorylase (ctp) (EC 3.6.1.8), encoded by WP_036835463.1.
- CTP + Reduced thioredoxin => DCTP + H2O + Oxidized thioredoxin in the cytosol. Ribonucleoside triphosphate reductase  CTP (EC 1.17.4.2), encoded by WP_036834300.1.
- 2 GTP => 2 Diphosphate + Cyclic diguanosine monophosphate in the cytosol. Diguanylate cyclase, encoded by WP_036830819.1 or WP_036831521.1 or WP_036833669.1 or WP_036833801.1 or WP_036835001.1 or WP_036835857.1 or WP_052127200.1 or WP_084600154.1 or WP_084600213.1 or WP_084600222.1.
- GTP + H+ + H2O => Ammonium + XTP in the cytosol. GTP amine hydrolysis (spontaneous), spontaneous (no gene).
- H2O + XTP => H+ + Diphosphate + Xanthosine 5'-phosphate in the cytosol. Nucleoside triphosphate pyrophosphorylase (xtp) (EC 3.6.1.66), encoded by WP_036831283.1.
- H2O + 5-Phosphoguanylyl(3->5)guanosine => 2 GMP + H+ in the cytosol. Linear diguanylate phosphodiesterase, no gene assigned.
- ATP + GDP <=> ADP + GTP in the cytosol. Nucleoside-diphosphate kinase (ATP:GDP) (EC 2.7.4.6), encoded by WP_036832927.1.
- ATP + UDP <=> ADP + UTP in the cytosol. Nucleoside-diphosphate kinase (ATP:UDP) (EC 2.7.4.6), encoded by WP_036832927.1.
- H2O + UTP => H+ + Diphosphate + UMP in the cytosol. Nucleoside triphosphate pyrophosphorylase (utp) (EC 3.6.1.8), encoded by WP_036835463.1.
- Reduced thioredoxin + UTP => DUTP + H2O + Oxidized thioredoxin in the cytosol. Ribonucleoside triphosphate reductase  UTP (EC 1.17.4.2), encoded by WP_036834300.1.
- ATP + H+ + Nicotinate D-ribonucleotide <=> Deamino-NAD+ + Diphosphate in the cytosol. Nicotinate-nucleotide adenylyltransferase (EC 2.7.7.18), encoded by WP_036831061.1.
- CMP + H2O => Cytidine + Phosphate in the cytosol. 5'-nucleotidase (CMP) (EC 3.1.3.91), encoded by WP_052127215.1 or WP_052127300.1.
- Cytidine + H+ + H2O => Ammonium + Uridine in the cytosol. Cytidine deaminase (EC 3.5.4.5), encoded by WP_036832863.1.
- ATP + Cytidine => ADP + CMP + H+ in the cytosol. ATP:cytidine 5'-phosphotransferase (EC 2.7.1.48), encoded by WP_036831679.1.
- Cytidine + GTP => CMP + GDP + H+ in the cytosol. Cytidine kinase (GTP) (EC 2.7.1.48), encoded by WP_036831679.1.
- AMP + H2O => Adenosine + Phosphate in the cytosol. 5'-nucleotidase (AMP) (EC 3.1.3.5), encoded by WP_052127215.1 or WP_052127300.1.
- Adenosine + ATP => ADP + AMP + H+ in the cytosol. Adenosine kinase (EC 2.7.1.74), encoded by WP_036835194.1.
- GTP + H2O => GDP + H+ + Phosphate in the cytosol. Nucleoside-triphosphatase (GTP) (EC 3.6.5.6), encoded by WP_036832078.1.
- GTP + H2O => GMP + H+ + Diphosphate in the cytosol. Nucleoside triphosphate pyrophosphorylase (gtp) (EC 3.6.1.8), encoded by WP_036834198.1 or WP_036835463.1.
- ATP + H2O => AMP + H+ + Diphosphate in the cytosol. Nucleoside triphosphate pyrophosphorylase (atp) (EC 3.6.1.8), encoded by WP_036835463.1.
- CAMP + H2O => AMP + H+ in the cytosol. 3',5'-cyclic-nucleotide phosphodiesterase (EC 3.1.4.53), encoded by WP_052127143.1.
- ADP + Reduced thioredoxin => DADP + H2O + Oxidized thioredoxin in the cytosol. Ribonucleoside-diphosphate reductase (ADP) (EC 1.17.4.1), encoded by WP_036830896.1 or (WP_036833550.1 and WP_084600162.1).
- ATP + DAMP <=> ADP + DADP in the cytosol. Deoxyadenylate kinase (EC 2.7.4.3), encoded by WP_036835542.1 or WP_084600133.1.
- ATP + DADP <=> ADP + DATP in the cytosol. Nucleoside-diphosphate kinase (ATP:dADP) (EC 2.7.4.6), encoded by WP_036832927.1.
- DATP + H+ + H2O => DITP + Ammonium in the cytosol. DATP amine hydrolysis (spontaneous), spontaneous (no gene).
- DITP + H2O => DIMP + H+ + Diphosphate in the cytosol. Nucleoside triphosphate pyrophosphorylase (ditp) (EC 3.6.1.66), encoded by WP_036831283.1 or WP_036835463.1.
- DIMP + H2O => Deoxyinosine + Phosphate in the cytosol. 5'-nucleotidase (dIMP), no gene assigned.
- DATP + H2O => DAMP + H+ + Diphosphate in the cytosol. Nucleoside triphosphate pyrophosphorylase (datp) (EC 3.6.1.19), encoded by WP_036835463.1.
- DAMP + H2O => Deoxyadenosine + Phosphate in the cytosol. 5'-nucleotidase (dAMP) (EC 3.1.3.89), encoded by WP_052127215.1 or WP_052127300.1.
- GDP + Reduced thioredoxin => DGDP + H2O + Oxidized thioredoxin in the cytosol. Ribonucleoside-diphosphate reductase (GDP) (EC 1.17.4.1), encoded by WP_036830896.1 or (WP_036833550.1 and WP_084600162.1).
- ATP + DGMP <=> ADP + DGDP in the cytosol. Deoxyguanylate kinase (dGMP:ATP) (EC 2.7.4.8), encoded by WP_036832097.1.
- ATP + DGDP <=> ADP + DGTP in the cytosol. Nucleoside-diphosphate kinase (ATP:dGDP) (EC 2.7.4.6), encoded by WP_036832927.1.
- DGTP + H2O => DGMP + H+ + Diphosphate in the cytosol. Nucleoside triphosphate pyrophosphorylase (dgtp) (EC 3.6.1.19), encoded by WP_036834198.1 or WP_036835463.1.
- DGMP + H2O => Deoxyguanosine + Phosphate in the cytosol. 5'-nucleotidase (dGMP) (EC 3.1.3.89), encoded by WP_052127215.1 or WP_052127300.1.
- Reduced thioredoxin + UDP => DUDP + H2O + Oxidized thioredoxin in the cytosol. Ribonucleoside-diphosphate reductase (UDP) (EC 1.17.4.1), encoded by WP_036830896.1 or (WP_036833550.1 and WP_084600162.1).
- ATP + Reduced thioredoxin => DATP + H2O + Oxidized thioredoxin in the cytosol. Ribonucleoside triphosphate reductase  ATP (EC 1.17.4.2), encoded by WP_036834300.1.
- GTP + Reduced thioredoxin => DGTP + H2O + Oxidized thioredoxin in the cytosol. Ribonucleoside triphosphate reductase  GTP (EC 1.17.4.2), encoded by WP_036834300.1.